Organism: Homo sapiens
Evidence: text mining, prediction, high-throughput screens or automatic expansion of pathway diagrams; not curated as such by hand

Text-mined or predicted regulation:
- E2F4 (Transcription factor E2F4) regulates transcription of [this gene product] [HTRIdb, PAZAR, DoRothEA confidence D; PMID 17531812]
- Transcription factors without a cited paper, each regulates transcription of [this gene product]: CEBPA, GATA3, TFAP2C [PAZAR, DoRothEA confidence D]; EGR1 [HOCOMOCO, JASPAR, PAZAR, DoRothEA confidence C]; SOX2 [ARACNe-GTEx, PAZAR, DoRothEA confidence D]

Target: KCNMB4
Identifier: Q86W47
Protein name: Calcium-activated potassium channel subunit beta-4